Ribosome - Candidatus Thiothrix putei
KEGG pathway tput03010
Organism: Candidatus Thiothrix putei (Prokaryotes > Bacteria > other Gammaproteobacteria > Thiothrix)
The steps and any description are KEGG's general ones. This genome's genes are matched to them by orthology.
Only part of this genome's gene assignments is listed here.
Class: Genetic Information Processing > Translation

[Genes]
- rplA (QJT81_18685): large subunit ribosomal protein L1 [K02863]
- rplJ (QJT81_18680): large subunit ribosomal protein L10 [K02864]
- rplK (QJT81_18690): large subunit ribosomal protein L11 [K02867]
- rplN (QJT81_18585): large subunit ribosomal protein L14 [K02874]
- rplO (QJT81_18540): large subunit ribosomal protein L15 [K02876]
- rplP (QJT81_18600): large subunit ribosomal protein L16 [K02878]
- rplQ (QJT81_18505): large subunit ribosomal protein L17 [K02879]
- rplR (QJT81_18555): large subunit ribosomal protein L18 [K02881]
- rplB (QJT81_18620): large subunit ribosomal protein L2 [K02886]
- rplT (QJT81_13575): large subunit ribosomal protein L20 [K02887]
- rplU (QJT81_01475): large subunit ribosomal protein L21 [K02888]
- rplV (QJT81_18610): large subunit ribosomal protein L22 [K02890]
- rplW (QJT81_18625): large subunit ribosomal protein L23 [K02892]
- rplX (QJT81_18580): large subunit ribosomal protein L24 [K02895]
- rpmA (QJT81_01480): large subunit ribosomal protein L27 [K02899]
- rpmB (QJT81_07270): large subunit ribosomal protein L28 [K02902]
- rpmC (QJT81_18595): large subunit ribosomal protein L29 [K02904]
- rplC (QJT81_18635): large subunit ribosomal protein L3 [K02906]
- rpmD (QJT81_18545): large subunit ribosomal protein L30 [K02907]
- rpmF (QJT81_11190): large subunit ribosomal protein L32 [K02911]
- rpmG (QJT81_07275): large subunit ribosomal protein L33 [K02913]
- rpmH (QJT81_00535): large subunit ribosomal protein L34 [K02914]
- rpmI (QJT81_13580): large subunit ribosomal protein L35 [K02916]
- rpmJ (QJT81_18530): large subunit ribosomal protein L36 [K02919]
- rplE (QJT81_18575): large subunit ribosomal protein L5 [K02931]
- rplL (QJT81_18675): large subunit ribosomal protein L7/L12 [K02935]
- rplI (QJT81_17425): large subunit ribosomal protein L9 [K02939]
- rpsA (QJT81_12030): small subunit ribosomal protein S1 [K02945]
- rpsK (QJT81_18520): small subunit ribosomal protein S11 [K02948]
- rpsL (QJT81_18660): small subunit ribosomal protein S12 [K02950]
- rpsM (QJT81_18525): small subunit ribosomal protein S13 [K02952]
- rpsN (QJT81_18570): small subunit ribosomal protein S14 [K02954]
- rpsO (QJT81_13300): small subunit ribosomal protein S15 [K02956]
- rpsP (QJT81_06865): small subunit ribosomal protein S16 [K02959]
- rpsQ (QJT81_18590): small subunit ribosomal protein S17 [K02961]
- rpsR (QJT81_17420): small subunit ribosomal protein S18 [K02963]
- rpsS (QJT81_18615): small subunit ribosomal protein S19 [K02965]
- rpsB (QJT81_10030): small subunit ribosomal protein S2 [K02967]
- rpsT (QJT81_18470): small subunit ribosomal protein S20 [K02968]
- rpsU (QJT81_05925): small subunit ribosomal protein S21 [K02970]
- rpsC (QJT81_18605): small subunit ribosomal protein S3 [K02982]
- rpsD (QJT81_18515): small subunit ribosomal protein S4 [K02986]
- rpsE (QJT81_18550): small subunit ribosomal protein S5 [K02988]
- rpsF (QJT81_17415): small subunit ribosomal protein S6 [K02990]
- rpsG (QJT81_18655): small subunit ribosomal protein S7 [K02992]
- rpsH (QJT81_18565): small subunit ribosomal protein S8 [K02994]
- rpsI (QJT81_19185): small subunit ribosomal protein S9 [K02996]
